Ribosome - Terrirhizobium terrae
KEGG pathway asit03010
Organism: Terrirhizobium terrae (Prokaryotes > Bacteria > Alphaproteobacteria > Terrirhizobium)
Projected from a reference pathway through KEGG orthologs, so not all of it need apply to this organism.
Class: Genetic Information Processing > Translation

Genes
* N7E02_07760: 16S ribosomal RNA [K01977]
* N7E02_12205: 16S ribosomal RNA [K01977]
* N7E02_14380: 16S ribosomal RNA [K01977]
* N7E02_15425: 16S ribosomal RNA [K01977]
* N7E02_07745: 23S ribosomal RNA [K01980]
* N7E02_12190: 23S ribosomal RNA [K01980]
* N7E02_14365: 23S ribosomal RNA [K01980]
* N7E02_15440: 23S ribosomal RNA [K01980]
* rrf (N7E02_07740): (GenBank) 5S ribosomal RNA [K01985]
* rrf (N7E02_12185): (GenBank) 5S ribosomal RNA [K01985]
* rrf (N7E02_14360): (GenBank) 5S ribosomal RNA [K01985]
* rrf (N7E02_15445): (GenBank) 5S ribosomal RNA [K01985]
* rpsA (N7E02_16075): (GenBank) 30S ribosomal protein S1 [K02945]
* rpsB (N7E02_27155): (GenBank) 30S ribosomal protein S2 [K02967]
* rpsC (N7E02_23955): (GenBank) 30S ribosomal protein S3 [K02982]
* rpsD (N7E02_24710): (GenBank) 30S ribosomal protein S4 [K02986]
* rpsF (N7E02_22490): (GenBank) 30S ribosomal protein S6 [K02990]
* rpsG (N7E02_23905): (GenBank) 30S ribosomal protein S7 [K02992]
* rpsH (N7E02_23995): (GenBank) 30S ribosomal protein S8 [K02994]
* rpsI (N7E02_23060): (GenBank) 30S ribosomal protein S9 [K02996]
* rpsJ (N7E02_23920): (GenBank) 30S ribosomal protein S10 [K02946]
* rpsK (N7E02_24040): (GenBank) 30S ribosomal protein S11 [K02948]
* rpsL (N7E02_23900): (GenBank) 30S ribosomal protein S12 [K02950]
* rpsM (N7E02_24035): (GenBank) 30S ribosomal protein S13 [K02952]
* rpsN (N7E02_23990): (GenBank) 30S ribosomal protein S14 [K02954]
* rpsO (N7E02_15870): (GenBank) 30S ribosomal protein S15 [K02956]
* rpsP (N7E02_13370): (GenBank) 30S ribosomal protein S16 [K02959]
* rpsQ (N7E02_23970): (GenBank) 30S ribosomal protein S17 [K02961]
* rpsR (N7E02_22485): (GenBank) 30S ribosomal protein S18 [K02963]
* rpsS (N7E02_23945): (GenBank) 30S ribosomal protein S19 [K02965]
* rpsT (N7E02_17660): (GenBank) 30S ribosomal protein S20 [K02968]
* rpsU (N7E02_09800): (GenBank) 30S ribosomal protein S21 [K02970]
* rpsU (N7E02_17125): (GenBank) 30S ribosomal protein S21 [K02970]
* rpsU (N7E02_25760): (GenBank) 30S ribosomal protein S21 [K02970]
* rplA (N7E02_23865): (GenBank) 50S ribosomal protein L1 [K02863]
* rplB (N7E02_23940): (GenBank) 50S ribosomal protein L2 [K02886]
* rplC (N7E02_23925): (GenBank) 50S ribosomal protein L3 [K02906]
* rplD (N7E02_23930): (GenBank) 50S ribosomal protein L4 [K02926]
* rplE (N7E02_23985): (GenBank) 50S ribosomal protein L5 [K02931]
* rplF (N7E02_24000): (GenBank) 50S ribosomal protein L6 [K02933]
* rplI (N7E02_22475): (GenBank) 50S ribosomal protein L9 [K02939]
* rplJ (N7E02_23870): (GenBank) 50S ribosomal protein L10 [K02864]
* rplK (N7E02_23860): (GenBank) 50S ribosomal protein L11 [K02867]
* rplL (N7E02_23875): (GenBank) 50S ribosomal protein L7/L12 [K02935]
* rplM (N7E02_23065): (GenBank) 50S ribosomal protein L13 [K02871]
* rplN (N7E02_23975): (GenBank) 50S ribosomal protein L14 [K02874]
* rplO (N7E02_24020): (GenBank) 50S ribosomal protein L15 [K02876]
* rplP (N7E02_23960): (GenBank) 50S ribosomal protein L16 [K02878]
* rplQ (N7E02_24050): (GenBank) 50S ribosomal protein L17 [K02879]
* rplR (N7E02_24005): (GenBank) 50S ribosomal protein L18 [K02881]
* rplS (N7E02_13390): (GenBank) 50S ribosomal protein L19 [K02884]
* rplT (N7E02_17175): (GenBank) 50S ribosomal protein L20 [K02887]
* rplU (N7E02_14885): (GenBank) 50S ribosomal protein L21 [K02888]
* N7E02_23935: 50S ribosomal protein L23 [K02892]
* rplX (N7E02_23980): (GenBank) 50S ribosomal protein L24 [K02895]
* N7E02_28325: 50S ribosomal protein L25/general stress protein Ctc [K02897]
* rpmA (N7E02_14890): (GenBank) 50S ribosomal protein L27 [K02899]
* rpmB (N7E02_12655): (GenBank) 50S ribosomal protein L28 [K02902]
* rpmC (N7E02_23965): (GenBank) 50S ribosomal protein L29 [K02904]
* rpmD (N7E02_24015): (GenBank) 50S ribosomal protein L30 [K02907]
* rpmE (N7E02_09230): (GenBank) 50S ribosomal protein L31 [K02909]
* rpmF (N7E02_13610): (GenBank) 50S ribosomal protein L32 [K02911]
* rpmG (N7E02_23555): (GenBank) 50S ribosomal protein L33 [K02913]
* rpmH (N7E02_18070): (GenBank) 50S ribosomal protein L34 [K02914]
* rpmI (N7E02_17170): (GenBank) 50S ribosomal protein L35 [K02916]
* ykgO (N7E02_09305): (GenBank) type B 50S ribosomal protein L36 [K02919]
